Viral life cycle - HIV-1 - Rhodocytophaga rosea
KEGG pathway rhoz03250
Organism: Rhodocytophaga rosea (Prokaryotes > Bacteria > Bacteroidota > Rhodocytophaga)
Genes are placed on KEGG's reference pathway by orthology. The organism may not use every step.
Class: Genetic Information Processing > Information processing in viruses

Genes
  GXP67_25130: peptidylprolyl isomerase [K03767; EC 5.2.1.8]
  GXP67_26075: peptidylprolyl isomerase [K03767; EC 5.2.1.8]
